Lipid metabolism > lipid degradation > fatty acid degradation > glyoxylate cycle > aconitase
Vanilla planifolia, MapMan bin assignment (PLAZA 5.0)

Identifier: 5.7.3.6.2
Parent bin: Lipid metabolism > lipid degradation > fatty acid degradation > glyoxylate cycle

Genes assigned to this bin (6):
HPP92_021008, HPP92_014528, HPP92_027631, HPP92_021009, HPP92_021073, HPP92_021071
